FMN biosynthesis in Sphingomonas kaistensis

Class: Cofactor biosynthesis. Proteins placed by automatic annotation (unreviewed entries).

Sub-pathway: FMN from riboflavin (ATP route)
Step 1 of 1: riboflavin kinase (EC 2.7.1.26); FAD synthase (EC 2.7.7.2). Genes: GGQ97_000155 (A0A7X5Y386)
  riboflavin + ATP = FMN + ADP + H(+) [RHEA:14357]
  FMN + ATP + H(+) = FAD + diphosphate [RHEA:17237]
